Organism: Manihot esculenta
Source: MapMan bin assignment (MapMan store resource 540)

Genes assigned to this bin (1):
- LOC110613154 (protein unc-13 homolog)

MapMan bin: Cell wall organisation > cellulose > cellulose synthase complex (CSC) > CSC trafficking > regulatory protein (PATROL1)
Identifier: 21.1.1.3.2
Parent bin: Cell wall organisation > cellulose > cellulose synthase complex (CSC) > CSC trafficking
